Vancomycin resistance - Dinoroseobacter shibae
KEGG pathway dsh01502
Organism: Dinoroseobacter shibae (Prokaryotes > Bacteria > Alphaproteobacteria > Dinoroseobacter)
Projected from a reference pathway through KEGG orthologs, so not all of it need apply to this organism.
Class: Human Diseases > Drug resistance: antimicrobial

Vancomycin (VCM) is a glycopeptide antibiotic agent that inhibits the synthesis of peptidolgycan in the production of bacterial cell walls. It is active in most Gram-positive bacteria and acts by binding to the D-Ala-D-Ala C-terminus of pentapeptide, thus blocking the addition of subunits to the peptidoglycan backbone. The resistance to VCM was first described among enterococci in the late 1980s in Europe. Subsequently, vancomycin-resistant enteococci (VRE) have been observed in many countries. The genes encoding resistance are carried on plasmids that can tranfer themselves from cell to cell and on tranponsons that can jump from plamids to the chromosome. Up to now, at least six resistance operon types are characterized, namely VanA, VanB, VanC, VanD, VanE and VanG. The VanA and VanB operons are detected on plasmids or in the chromosome, whereas the rest are found in the chromosome. In addition, Streptomyces, which is non-pathogenic, non-glycopeptide-producing actinomycete, also shows high-level resistance to VCM. In Streptomyces, novel genes (vanK and vanJ) are characterized with no counterparts found in the resistance clusters of pathogenic bacteria. The expression of vancomycin resistance pathway is induced by the VanS-VanR two component system, and D-Ala-D-Lac or D-Ala-D-Ser dipsipeptides are formed in place of D-Ala-D-Ala dipeptide. Thus, VCM cannot bind to pentadepsipeptide[D-Lac] or pentadepsipeptide[D-Ser]. The D-Ala-D-Lac variation shows high levels of resistance to VCM, especially in VanA type, wheras the D-Ala-D-Ser variation shows low levels of resistance. The modified pepidoglycan can interact with cross-linking enzymes (PBPs), thus cell wall is successfully formed.

Genes:
- ddpX (Dshi_3149): putative D-alanyl-d-alanine dipeptidase [K08641; EC 3.4.13.22]
- ddl (Dshi_2419): D-alanine--D-alanine ligase [K01921; EC 6.3.2.4]
- alr (Dshi_2378): alanine racemase [K01775; EC 5.1.1.1]
- murF (Dshi_2470): UDP-N-acetylmuramoyl-tripeptide--D-alanyl-D-alanine ligase [K01929; EC 6.3.2.10]
- mraY (Dshi_2469): phospho-N-acetylmuramoyl-pentapeptide-transferase [K01000; EC 2.7.8.13]
- murG (Dshi_2423): UDP-N-acetylglucosamine--N-acetylmuramyl-(pentapeptide) pyrophosphoryl-undecaprenol N-acetylglucosamine transferase [K02563; EC 2.4.1.227]
